Tryptophan metabolism in Gloeocapsa sp. PCC 7428
Subsystem of Path2Models BMID000000142533, a genome-scale metabolic model of Gloeocapsa sp. PCC 7428. It holds 7 reactions and 9 genes.
The model assigns no subsystems; reactions are grouped by the KEGG pathway of their KEGG reaction, so a group may be only a fragment of its pathway. Arrows are two-way because the pipeline did not curate directions.

1. R02670 (MNXR46091_i), EC 1.11.1.21, 1.11.1.6
   2 H(+) + 2 hydrogen peroxide + 2 superoxide + Cinnavalininate <-> 2 3-hydroxyanthranilate + 4 dioxygen  (intracellular)
   Genes: Glo7428_1479 or Glo7428_4590
   KEGG R02670

2. 5-Hydroxykynurenamine:oxygen oxidoreductase(deaminating)(flavin-containing) (MNXR280_i), EC 1.4.3.4
   H2O + 5-hydroxykynurenamine + dioxygen <-> NH4(+) + H2O + hydrogen peroxide + quinoline-4,6-diol  (intracellular)
   Genes: Glo7428_1761 or Glo7428_3829 or Glo7428_4742
   KEGG R04908

3. 3-Hydroxykynurenamine:oxygen oxidoreductase(deaminating)(flavin-containing) (MNXR54910_i), EC 1.4.3.4
   dioxygen + 3-Hydroxykynurenamine <-> NH4(+) + hydrogen peroxide + quinoline-4,8-diol  (intracellular)
   Genes: Glo7428_1761 or Glo7428_3829 or Glo7428_4742
   KEGG R04907

4. 5-Hydroxytryptamine:oxygen oxidoreductase(deaminating)(flavin-containing) (MNXR276_i), EC 1.4.3.21, 1.4.3.22, 1.4.3.4
   H(+) + H2O + serotonin + dioxygen <-> H(+) + (5-hydroxyindol-3-yl)acetaldehyde + NH4(+) + hydrogen peroxide  (intracellular)
   Genes: Glo7428_1761 or Glo7428_3829 or Glo7428_4742
   KEGG R02908

5. Tryptamine:oxygen oxidoreductase(deaminating) (MNXR5148_i), EC 1.4.3.21, 1.4.3.22, 1.4.3.4
   H(+) + H2O + dioxygen + tryptaminium <-> H(+) + NH4(+) + hydrogen peroxide + indole-3-acetaldehyde  (intracellular)
   Genes: Glo7428_1761 or Glo7428_3829 or Glo7428_4742
   KEGG R02173

6. Indole-3-acetamide amidohydrolase (MNXR55042_i), EC 3.5.1.4
   H2O + indole-3-acetamide <-> NH4(+) + indole-3-acetate  (intracellular)
   Genes: Glo7428_4233 or Glo7428_4616
   KEGG R03096

7. Indole-3-acetamide hydro-lyase (MNXR15529_i), EC 4.2.1.84
   indole-3-acetamide <-> indole-3-acetonitrile + H2O  (intracellular)
   Genes: Glo7428_4954 or Glo7428_4955
   KEGG R04020

Genes: Glo7428_1479, Glo7428_4590, Glo7428_1761, Glo7428_3829, Glo7428_4742, Glo7428_4954, Glo7428_4955, Glo7428_4233, Glo7428_4616